# Protein modification > phosphorylation > CAMK protein kinase superfamily > SNF1-related SnRK1 kinase complex > catalytic subunit alpha

Organism: Phyllostachys edulis
Source: MapMan bin assignment (PLAZA 5.0)

Genes assigned to this bin (6):
- PH02Gene21436
- PH02Gene24188
- PH02Gene15355
- PH02Gene23556
- PH02Gene18794
- PH02Gene00073

Identifier: 18.4.5.1.1
Parent bin: Protein modification > phosphorylation > CAMK protein kinase superfamily > SNF1-related SnRK1 kinase complex
